Lipoprotein biosynthesis (N-acyl transfer) in Natronogracilivirga saccharolytica

Class: Protein modification. Proteins placed by automatic annotation (unreviewed entries).

Member: apolipoprotein N-acyltransferase (EC 2.3.1.269). Genes: lnt (NATSA_10635, A0A8J7RJY6)
  N-terminal S-1,2-diacyl-sn-glyceryl-L-cysteinyl-[lipoprotein] + a glycerophospholipid = N-acyl-S-1,2-diacyl-sn-glyceryl-L-cysteinyl-[lipoprotein] + a 2-acyl-sn-glycero-3-phospholipid + H(+) [RHEA:48228]
